Reactions with no subsystem in Mobiluncus mulieris ATCC 35239
Subsystem of AGORA2 Mobiluncus mulieris ATCC 35239, a genome-scale metabolic model of Mobiluncus mulieris ATCC 35239, version 2.01. It holds 1 reaction.

- 0.0030965 10-Formyltetrahydrofolate + 0.0030965 2-Demethylmenaquinone 8 + 0.0030965 5-Methyltetrahydrofolate + 0.0030965 acyl carrier protein + 0.025011 Peptidoglycan polymer (n subunits) + 0.0030965 Adenosylcobalamin + 0.42793 L-alanine + 0.0030965 S-Adenosyl-L-methionine + 0.2467 L-arginine + 0.20083 L-asparagine + 0.20083 L-aspartate + 40.1102 ATP + 0.0030965 calcium(2+) + 0.0030965 Chloride + 0.010648 cardiolipin (tetraoctadecanoyl, n-C18:0) + 0.010648 cardiolipin (14-methyl-hexadecanoyl, anteiso-C17) + 0.010648 cardiolipin (15-methyl-hexadecanoyl, iso-C17) + 0.0030965 CoA + 0.0030965 Co2+ + 0.084104 CTP + 0.0030965 Cu2+ + 0.076147 L-cysteine + 0.014001 dATP + 0.018038 dCTP + 0.018038 dGTP + DNA replication + 0.014001 dTTP + 0.0030965 FAD + 0.0030965 Fe2+ + 0.0030965 Fe3+ + 0.21909 L-glutamine + 0.21909 L-glutamate + 0.50987 Glycine + 0.001806 glycerol teichoic acid (n=45), linked, unsubstituted + 0.001806 glycerol teichoic acid (n=45), linked, D-ala substituted + 0.001806 glycerol teichoic acid (n=45), linked, glucose substituted + 0.0030965 Reduced glutathione + 0.13541 GTP + 35.5403 H2O + 0.079264 L-histidine + 0.2418 L-isoleucine + 0.0030965 potassium + 0.37539 L-leucine + 0.28544 L-lysine + 0.1278 L-methionine + 0.0030965 magnesium + 0.0030965 Mn2+ + 0.0030965 Menaquinone 8 + 0.0030965 NAD+ + 0.0030965 NADP+ + 0.010648 phosphatidylethanolamine (dioctadecanoyl, n-C18:0) + 0.010648 Phosphatidylethanolamine (14-methyl-hexadecanoyl, anteiso-C17) + 0.010648 Phosphatidylethanolamine (15-methyl-hexadecanoyl, iso-C17) + 0.010648 Phosphatidylglycerol (dioctadecanoyl, n-C18:0) + 0.010648 Phosphatidylglycerol (14-methyl-hexadecanoyl, anteiso-C17) + 0.010648 Phosphatidylglycerol (15-methyl-hexadecanoyl, iso-C17) + 0.15452 L-phenylalanine + 0.0030965 Protoheme + 0.18435 L-proline + Protein biosynthesis + 0.0030965 Putrescine + 0.0030965 Pyridoxal 5-phosphate + 0.0030965 Ubiquinone-8 + 0.0030965 Riboflavin + RNA transcription + 0.17946 L-serine + 0.0030965 Siroheme + 0.0030965 sulfate + 0.0030965 Spermidine + 0.001885 minor teichoic acid (acetylgalactosamine glucose phosphate, n=30) + 0.0030965 5,6,7,8-Tetrahydrofolate + 0.0030965 Thiamine diphosphate + 0.21107 L-threonine + 0.047202 L-tryptophan + 0.12068 L-tyrosine + 0.025011 Undecaprenyl diphosphate + 0.090832 UTP + 0.35223 L-valine + 0.0030965 Zinc → 0.025011 Peptidoglycan polymer (n-1 subunits) + 40 ADP + 0.0030965 apoprotein + Produced biomass + 0.0030965 Cobinamide + 0.0030965 5,6-Dimethylbenzimidazole + 40 H+ + 39.9969 phosphate + 0.4846 Diphosphate in the cytoplasm. bio1, no gene assigned.